Organism: Sphaerimonospora thailandensis. Proteins placed by automatic annotation (unreviewed entries).

Sub-pathway: sulfite from sulfate
Step 2 of 3: adenylyl-sulfate kinase (EC 2.7.1.25). Genes: cysC (Mth01_41400, A0A8J3RA15)
  adenosine 5'-phosphosulfate + ATP = 3'-phosphoadenylyl sulfate + ADP + H(+) [RHEA:24152]

Pathway: hydrogen sulfide biosynthesis (sulfur metabolism) in Sphaerimonospora thailandensis.
